Organism: Coffea canephora
Source: MapMan bin assignment (PLAZA 5.0)

Component (2):
Cc04_g03440, Cc09_g01790

Component ERdj3a (1):
Cc01_g21260

Component (11):
Cc00_g05940, Cc00_g06440, Cc00_g21920, Cc04_g05030, Cc05_g01640, Cc05_g03490, Cc07_g20440, Cc08_g06110, Cc08_g07620, Cc10_g09910, Cc10_g10650

MapMan bin: Protein homeostasis > protein quality control > ER Quality Control (ERQC) machinery > BiP chaperone system > ERdj3B-BiP-SDF2 chaperone complex
Identifier: 19.1.1.2.1
Parent bin: Protein homeostasis > protein quality control > ER Quality Control (ERQC) machinery > BiP chaperone system
Child terms with annotated genes: Protein homeostasis > protein quality control > ER Quality Control (ERQC) machinery > BiP chaperone system > ERdj3B-BiP-SDF2 chaperone complex > chaperone component BiP (2); Protein homeostasis > protein quality control > ER Quality Control (ERQC) machinery > BiP chaperone system > ERdj3B-BiP-SDF2 chaperone complex > co-chaperone component ERdj3a (1); Protein homeostasis > protein quality control > ER Quality Control (ERQC) machinery > BiP chaperone system > ERdj3B-BiP-SDF2 chaperone complex > component SDF2 (11)
